Phosphonate and phosphinate metabolism - Theileria equi
KEGG pathway beq00440
Organism: Theileria equi (Eukaryotes > Protists > Alveolates > Apicomplexans)
Derived from the reference map by orthology, which does not show that the pathway is active here.
Class: Metabolism > Metabolism of other amino acids

Reactions
* 2-Aminoethylphosphonate => CMP-2-aminoethylphosphonate. CTP + 2-Aminoethylphosphonate <=> Diphosphate + CMP-2-aminoethylphosphonate (R04247, EC 2.7.7.14). Catalysed by ethanolamine-phosphate cytidylyltransferase: BEWA_004580.
* CMP-2-aminoethylphosphonate => Diacylglyceryl-2-aminoethylphosphonate. CMP-2-aminoethylphosphonate + 1,2-Diacyl-sn-glycerol <=> CMP + Diacylglyceryl-2-aminoethylphosphonate (R04920, EC 2.7.8.1). Catalysed by ethanolaminephosphotransferase: BEWA_042960.
* N-Trimethyl-2-aminoethylphosphonate => CMP-N-trimethyl-2-aminoethylphosphonate. CTP + N-Trimethyl-2-aminoethylphosphonate <=> Diphosphate + CMP-N-trimethyl-2-aminoethylphosphonate (R02590, EC 2.7.7.15). Catalysed by choline-phosphate cytidylyltransferase: BEWA_000390.
